One subsystem of Path2Models BMID000000141254, a genome-scale metabolic model of Gallus gallus: 31 reactions and 44 genes.
The model assigns no subsystems; reactions are grouped by the KEGG pathway of their KEGG reaction, so a group may be only a fragment of its pathway. Arrows are two-way because the pipeline did not curate directions.

1. N-acylsphingosine amidohydrolase, EC 3.5.1.23
   H2O + N-acyl-sphinganine ⇌ sphinganine + fatty acid anion  (intracellular)
   Genes: ACER3 or ASAH1 or ASAH2
   KEGG R06518

2. Phytoceramide amidohydrolase, EC 3.5.1.23
   H2O + N-acyl-4-hydroxysphinganine ⇌ fatty acid anion + 4-hydroxysphinganine  (intracellular)
   Genes: ASAH1 or ASAH2
   KEGG R06528

3. N-Acylsphingosine amidohydrolase, EC 3.5.1.23
   N-acylsphingosine + H2O ⇌ sphingosine(1+) + fatty acid anion  (intracellular)
   Genes: ACER1 or ASAH1 or ASAH2 or ACER2
   KEGG R01493, R01494

4. acyl-CoA:sphingosine N-acyltransferase, EC 2.3.1.24
   H(+) + N-acylsphingosine + CoA ⇌ sphingosine(1+) + acyl-CoA  (intracellular)
   Genes: CERS2 or CERS2 or CERS4 or CERS3 or CERS5 or CERS4L or CERS6
   KEGG R01496

5. acyl-CoA:sphingosine N-acyltransferase, EC 2.3.1.24
   H(+) + CoA + N-acyl-sphinganine ⇌ sphinganine + acyl-CoA  (intracellular)
   Genes: CERS2 or CERS2 or CERS4 or CERS3 or CERS5 or CERS4L or CERS6
   KEGG R06517

6. acyl-CoA: phytosphingosine N-acyltransferase, EC 2.3.1.24
   CoA + N-acyl-4-hydroxysphinganine ⇌ acyl-CoA + 4-hydroxysphinganine  (intracellular)
   Genes: ASAH1 or ASAH2
   KEGG R06527

7. 3-sn-phosphatidate phosphohydrolase, EC 3.1.3.-, 3.1.3.4
   H2O + (2S,3R)-2-azaniumyl-3-hydroxyoctadecyl phosphate ⇌ sphinganine + phosphate  (intracellular)
   Genes: SGPP2 or SGPP1 or PLPP2 or PLPP3 or PLPP1
   KEGG R06520

8. Sphinganine:NADP+ 3-oxidoreductase, EC 1.1.1.102
   H(+) + 3-dehydro-D-sphinganine + NADPH ⇌ sphinganine + NADP(+)  (intracellular)
   Genes: KDSR
   KEGG R02978

9. ATP:sphinganine 1-phosphotransferase, EC 2.7.1.91
   H(+) + (2S,3R)-2-azaniumyl-3-hydroxyoctadecyl phosphate + ADP ⇌ ATP + sphinganine  (intracellular)
   Genes: SPHK1
   KEGG R02976

10. 3-sn-phosphatidate phosphohydrolase, EC 3.1.3.-, 3.1.3.4
   H2O + sphingosine 1-phosphate ⇌ sphingosine(1+) + phosphate  (intracellular)
   Genes: PLPP2 or PLPP3 or PLPP1
   KEGG R06521

11. ATP:sphingosine 1-phosphotransferase, EC 2.7.1.91
   H(+) + sphingosine 1-phosphate + ADP ⇌ sphingosine(1+) + ATP  (intracellular)
   Genes: SPHK1
   KEGG R01926

12. R06519, EC 1.14.-.-
   AH2 + dioxygen + N-acyl-sphinganine ⇌ N-acylsphingosine + 2 H2O + an oxidized electron acceptor  (intracellular)
   Genes: DEGS1 or DEGS2
   KEGG R06519

13. Sphingomyelin cholinephosphohydrolase, EC 3.1.4.12, 3.1.4.3
   H2O + N-acyl-sphingosylphosphocholine ⇌ H(+) + N-acylsphingosine + choline phosphate  (intracellular)
   Genes: SMPD3 or SMPD4 or SMPD1 or ENPP7 or SMPD2 or SGMS1 or SGMS2
   KEGG R02541

14. ATP:ceramide 1-phosphotransferase, EC 2.7.1.138
   H(+) + ADP + ceramide phosphate ⇌ N-acylsphingosine + ATP  (intracellular)
   Genes: CERK
   KEGG R01495

15. 3-sn-phosphatidate phosphohydrolase, EC 3.1.3.-, 3.1.3.4
   H2O + ceramide phosphate ⇌ N-acylsphingosine + phosphate  (intracellular)
   Genes: PLPP2 or PLPP3 or PLPP1
   KEGG R06522

16. UDP-galactose:N-acylsphingosine D-galactosyltransferase, EC 2.4.1.47
   H(+) + UDP + D-galactosyl-N-acylsphingosine ⇌ N-acylsphingosine + UDP-alpha-D-galactose  (intracellular)
   Genes: UGT8 or UGT8L or GALC
   KEGG R01500, R06277

17. UDP-glucose:N-acylsphingosine D-glucosyltransferase, EC 2.4.1.80
   H(+) + UDP + beta-D-glucosyl-(1<->1)-ceramide ⇌ N-acylsphingosine + UDP-D-glucose(2-)  (intracellular)
   Genes: UGCG
   KEGG R01497, R06275

18. D-galactosyl-N-acylsphingosine galactohydrolase, EC 3.2.1.46, 3.2.1.62
   H2O + D-galactosyl-N-acylsphingosine ⇌ N-acylsphingosine + D-galactopyranose  (intracellular)
   Genes: GALC or UGT8 or UGT8L
   KEGG R03617

19. ceramide:phosphatidylcholine cholinephosphotransferase, EC 2.7.8.27, 2.7.8.3
   N-acylsphingosine + a 1,2-diacyl-sn-glycero-3-phosphocholine ⇌ N-acyl-sphingosylphosphocholine + 1,2-diacyl-sn-glycerol  (intracellular)
   Genes: SGMS1 or SGMS2 or SMPD3 or SMPD4 or SMPD1 or ENPP7 or SMPD2
   KEGG R08969

20. CDP-choline:N-acylsphingosine cholinephosphotransferase, EC 2.7.8.3
   H(+) + CMP + N-acyl-sphingosylphosphocholine ⇌ N-acylsphingosine + CDP-choline(1-)  (intracellular)
   Genes: SGMS1 or SMPD3 or SMPD4 or SMPD1 or SGMS2 or ENPP7 or SMPD2
   KEGG R01891

21. D-Glucosyl-N-acylsphingosine glucohydrolase, EC 3.2.1.45, 3.2.1.62
   H2O + beta-D-glucosyl-(1<->1)-ceramide ⇌ N-acylsphingosine + D-glucopyranose  (intracellular)
   Genes: UGCG
   KEGG R01498

22. Digalactosylceramide galactohydrolase, EC 3.2.1.22
   H2O + lactosyl-N-acylsphingosine ⇌ D-galactosyl-N-acylsphingosine + D-galactopyranose  (intracellular)
   Genes: GLA
   KEGG R04019, R06094

23. 3'-Phosphoadenylylsulfate:galactosylceramide 3'-sulfotransferase, EC 2.8.2.11
   galactosylceramide sulfate + adenosine 3',5'-bisphosphate ⇌ 3'-phosphoadenosine-5'-phosphosulfate + D-galactosyl-N-acylsphingosine  (intracellular)
   Genes: GAL3ST1
   KEGG R04017, R06279

24. Acylneuraminyl hydrolase, EC 3.2.1.18
   H2O + GM4 ⇌ H(+) + N-acetylneuraminate + D-galactosyl-N-acylsphingosine  (intracellular)
   Genes: NEU4 or NEU3 or 768823
   KEGG R04018, R06147

25. Sulfatide sulfohydrolase, EC 3.1.6.1, 3.1.6.8
   2 H(+) + D-galactosyl-N-acylsphingosine + sulfate ⇌ galactosylceramide sulfate + H2O  (intracellular)
   Genes: ARSA
   KEGG R04856, R06280

26. 3'-Phosphoadenylylsulfate:digalactosylceramide 3'-sulfotransferase, EC 2.8.2.11
   lactosyl-N-acylsphingosine + 3'-phosphoadenosine-5'-phosphosulfate ⇌ adenosine 3',5'-bisphosphate + Digalactosylceramidesulfate  (intracellular)
   Genes: GAL3ST1
   KEGG R05105, R06122

27. R06099, EC 3.2.1.23
   H2O + lactosyl-N-acylsphingosine ⇌ beta-D-glucosyl-(1<->1)-ceramide + D-galactopyranose  (intracellular)
   Genes: GLB1 or B4GALT6
   KEGG R03355, R06099

28. UDP-galactose:beta-D-glucosyl-(1<->1)-ceramide beta-1,4-galactosyltransferase, EC 2.4.1.274, 2.4.1.275
   H(+) + UDP + lactosyl-N-acylsphingosine ⇌ beta-D-glucosyl-(1<->1)-ceramide + UDP-alpha-D-galactose  (intracellular)
   Genes: B4GALT6 or GLB1
   KEGG R03354, R06276

29. Palmitoyl-CoA:L-serine C-palmitoyltransferase (decarboxylating), EC 2.3.1.50
   H(+) + L-serine + palmitoyl-CoA ⇌ CoA + CO(2) + 3-dehydro-D-sphinganine  (intracellular)
   Genes: SPTLC2 or SPTLC1 or SPTLC3
   KEGG R01281

30. Sphinganine-1-phosphate pamlmitaldehyde-lyase, EC 4.1.2.27
   (2S,3R)-2-azaniumyl-3-hydroxyoctadecyl phosphate ⇌ phosphoethanolamine + hexadecanal  (intracellular)
   Genes: SGPL1
   KEGG R02464

31. sphingosine-1-phosphate palmitaldehyde-lyase (phosphoethanolamine-forming), EC 4.1.2.-, 4.1.2.27
   trans-hexadec-2-enal + phosphoethanolamine ⇌ sphingosine 1-phosphate  (intracellular)
   Genes: SGPL1
   KEGG R06516

Subsystem: Sphingolipid metabolism